Pathway: Motor proteins - Cicer arietinum (chickpea)
KEGG pathway cam04814
Organism: Cicer arietinum (chickpea) (Eukaryotes > Plants > Eudicots > Pea family)
Projected from a reference pathway through KEGG orthologs, so not all of it need apply to this organism.
Class: Cellular Processes > Cell motility

Genes:
101489790: uncharacterized protein [K10418]
101491876: uncharacterized protein [K10418]
101491920: uncharacterized protein [K10418]
101494866: uncharacterized protein [K10418]
101496467: uncharacterized protein [K10418]
101500013: uncharacterized protein [K10418]
101502281: dynein 8 kDa light chain, flagellar outer arm-like [K10418]
101504153: uncharacterized protein [K10418]
101507958: uncharacterized protein [K10418]
101509227: uncharacterized protein [K10418]
101510184: uncharacterized protein [K10418]
101496627: F-actin-capping protein subunit alpha [K10364]
101502862: F-actin-capping protein subunit beta [K10365]
101494179: tubulin alpha chain isoform X1 [K07374]
101502988: tubulin alpha-5 chain isoform X1 [K07374]
101504652: tubulin alpha-3 chain-like [K07374]
101510225: tubulin alpha-5 chain-like [K07374]
101513370: tubulin alpha chain isoform X1 [K07374]
101490319: tubulin beta-2 chain [K07375]
101495306: tubulin beta-1 chain [K07375]
101495326: tubulin beta-1 chain [K07375]
101497443: tubulin beta-1 chain [K07375]
101497761: tubulin beta-3 chain-like [K07375]
101501084: tubulin beta-1 chain [K07375]
101502468: tubulin beta-1 chain [K07375]
101504198: tubulin beta-5 chain [K07375]
TUBB (101506098): tubulin beta chain [K07375]
101502851: tubulin gamma-1 chain [K10389]
101489170: kinesin-like protein KIN-5C [K10398]
101494986: kinesin-like protein KIN-5B [K10398]
101495697: kinesin-like protein KIN-5D [K10398]
101495854: kinesin-like protein KIN-5C [K10398]
101501897: kinesin-like protein KIN-10A [K10398]
101490028: kinesin-like protein KIN-7K, chloroplastic isoform X1 [K11498]
101490775: kinesin-like protein NACK1 [K11498]
101492352: kinesin-like protein KIN-7D, mitochondrial isoform X1 [K11498]
101495046: kinesin-like protein KIN-7B isoform X1 [K11498]
101496830: kinesin-like protein KIN-7F [K11498]
101497556: kinesin-like protein KIN-7E isoform X1 [K11498]
101498280: kinesin-like protein KIN-7N [K11498]
101511344: kinesin-like protein KIN-7D, mitochondrial [K11498]
101511764: kinesin-like protein KIN-7O isoform X2 [K11498]
101513064: kinesin-like protein KIN-7J [K11498]
101514630: kinesin-like protein KIN-7G isoform X1 [K11498]
101500180: kinesin-like protein KIN-8A isoform X1 [K26157]
101502827: kinesin-like protein KIN-8A [K26157]
101508275: kinesin-like protein KIN-8A isoform X1 [K26157]
101511811: kinesin-like protein KIN-8A [K26157]
101512670: kinesin-like protein KIN-8A isoform X2 [K26157]
101490187: kinesin-like protein KIN-10C isoform X1 [K10403]
101506271: kinesin-like protein KIN-10B isoform X1 [K10403]
101488891: kinesin-like protein KIN-12D isoform X1 [K10400]
101494338: kinesin-like protein KIN-12F [K10400]
101498648: kinesin-like protein KIN-12F isoform X1 [K10400]
101499392: kinesin-like protein KIN-12B [K10400]
101501198: kinesin-like protein KIN-12A [K10400]
101514188: kinesin-like protein KIN-12C isoform X1 [K10400]
101514721: kinesin-like protein KIN-12E [K10400]
101488942: kinesin-like protein KIN-13B [K10393]
101493886: kinesin-like protein KIN-13A [K10393]
101508265: kinesin-like protein KIN-13B [K10393]
101513419: kinesin-like protein KIN-13A [K10393]
101491333: myosin-9-like isoform X1 [K10357]
101493262: myosin-2-like [K10357]
101495600: myosin-12 isoform X1 [K10357]
101496541: myosin-15-like isoform X1 [K10357]
101500005: myosin-15-like [K10357]
101500144: myosin-2 isoform X1 [K10357]
101503438: myosin-17 [K10357]
101506415: myosin-8 isoform X1 [K10357]
101507174: myosin-11 isoform X1 [K10357]
101508014: myosin-11-like [K10357]
101509172: myosin-6-like isoform X1 [K10357]
101509706: myosin-6-like isoform X1 [K10357]
101498553: actin-97-like [K10355]
101501090: actin-101-like [K10355]
101503086: actin-7-like [K10355]
ACTIN (101509704): actin-3 [K10355]
ACT1 (101509901): actin 1 [K10355]
101510220: actin-11 [K10355]
101510299: actin-like [K10355]
101515664: actin-97 [K10355]
